Pathway: Cobalamin transport and metabolism - Thermomicrobium roseum
KEGG pathway tro04980
Organism: Thermomicrobium roseum (Prokaryotes > Bacteria > Thermomicrobiota > Thermomicrobium)
Genes are placed on KEGG's reference pathway by orthology. The organism may not use every step.
Only part of this genome's gene assignments is listed here.
Class: Organismal Systems > Digestive system

[Interactions and regulation (reference wiring, genes placed by orthology)]
  trd_0547 [MMAB] activates Cob(II)alamin by binding.
  Cobamide coenzyme binds trd_0803 [MMAA].

[Genes]
  trd_0547: putative ATP:cob(I)alamin adenosyltransferase [K00798; EC 2.5.1.17]
  trd_0803: GTPase [K07588; EC 3.6.5.-]
